A KEGG organism pathway
Organism: Francisella salina (Prokaryotes > Bacteria > other Gammaproteobacteria > Francisella)
Derived from the reference map by orthology, which does not show that the pathway is active here.

Reaction sequence 1
1) 5-Phospho-alpha-D-ribose 1-diphosphate + L-Glutamine => 5-Phosphoribosylamine. 5-Phosphoribosylamine + Diphosphate + L-Glutamate <=> L-Glutamine + 5-Phospho-alpha-D-ribose 1-diphosphate + H2O (R01072, EC 2.4.2.14). Catalysed by amidophosphoribosyltransferase: F7308_0505.
2) 5-Phosphoribosylamine => 5'-Phosphoribosylglycinamide. ATP + 5-Phosphoribosylamine + Glycine <=> ADP + Orthophosphate + 5'-Phosphoribosylglycinamide (R04144, EC 6.3.4.13). Catalysed by fusion protein PurCD: F7308_0433.
3) 5'-Phosphoribosylglycinamide => 5'-Phosphoribosyl-N-formylglycinamide. 10-Formyltetrahydrofolate + 5'-Phosphoribosylglycinamide <=> Tetrahydrofolate + 5'-Phosphoribosyl-N-formylglycinamide (R04325, EC 2.1.2.2). Catalysed by phosphoribosylglycinamide formyltransferase 1: F7308_0434. Alternatively: Formate + ATP + 5'-Phosphoribosylglycinamide <=> ADP + Orthophosphate + 5'-Phosphoribosyl-N-formylglycinamide (R06974, EC 6.3.1.21). Catalysed by phosphoribosylglycinamide formyltransferase 2: F7308_1930.
4) 5'-Phosphoribosyl-N-formylglycinamide => 2-(Formamido)-N1-(5'-phosphoribosyl)acetamidine. ATP + 5'-Phosphoribosyl-N-formylglycinamide + L-Glutamine + H2O <=> ADP + Orthophosphate + 2-(Formamido)-N1-(5'-phosphoribosyl)acetamidine + L-Glutamate (R04463, EC 6.3.5.3). Catalysed by phosphoribosylformylglycinamidine synthase: F7308_0506.
5) 2-(Formamido)-N1-(5'-phosphoribosyl)acetamidine => Aminoimidazole ribotide. ATP + 2-(Formamido)-N1-(5'-phosphoribosyl)acetamidine <=> ADP + Orthophosphate + Aminoimidazole ribotide (R04208, EC 6.3.3.1). Catalysed by phosphoribosylformylglycinamidine cyclo-ligase: F7308_0432.
6) Aminoimidazole ribotide => 5-Carboxyamino-1-(5-phospho-D-ribosyl)imidazole. ATP + Aminoimidazole ribotide + HCO3- <=> ADP + Orthophosphate + 5-Carboxyamino-1-(5-phospho-D-ribosyl)imidazole (R07404, EC 6.3.4.18). Catalysed by 5-(carboxyamino)imidazole ribonucleotide synthase: F7308_0436.
7) 5-Carboxyamino-1-(5-phospho-D-ribosyl)imidazole <=> 1-(5-Phospho-D-ribosyl)-5-amino-4-imidazolecarboxylate (R07405, EC 5.4.99.18). Catalysed by 5-(carboxyamino)imidazole ribonucleotide mutase: F7308_0435.
8) 1-(5-Phospho-D-ribosyl)-5-amino-4-imidazolecarboxylate <=> 1-(5'-Phosphoribosyl)-5-amino-4-(N-succinocarboxamide)-imidazole. ATP + 1-(5-Phospho-D-ribosyl)-5-amino-4-imidazolecarboxylate + L-Aspartate <=> ADP + Orthophosphate + 1-(5'-Phosphoribosyl)-5-amino-4-(N-succinocarboxamide)-imidazole (R04591, EC 6.3.2.6). Catalysed by fusion protein PurCD: F7308_0433.
9) 1-(5'-Phosphoribosyl)-5-amino-4-(N-succinocarboxamide)-imidazole <=> 1-(5'-Phosphoribosyl)-5-amino-4-imidazolecarboxamide. 1-(5'-Phosphoribosyl)-5-amino-4-(N-succinocarboxamide)-imidazole <=> Fumarate + 1-(5'-Phosphoribosyl)-5-amino-4-imidazolecarboxamide (R04559, EC 4.3.2.2). Catalysed by adenylosuccinate lyase: F7308_0511.
10) 1-(5'-Phosphoribosyl)-5-amino-4-imidazolecarboxamide => 1-(5'-Phosphoribosyl)-5-formamido-4-imidazolecarboxamide. 10-Formyltetrahydrofolate + 1-(5'-Phosphoribosyl)-5-amino-4-imidazolecarboxamide <=> Tetrahydrofolate + 1-(5'-Phosphoribosyl)-5-formamido-4-imidazolecarboxamide (R04560, EC 2.1.2.3). Catalysed by phosphoribosylaminoimidazolecarboxamide formyltransferase / IMP cyclohydrolase: F7308_0170.
11) 1-(5'-Phosphoribosyl)-5-formamido-4-imidazolecarboxamide <=> IMP. IMP + H2O <=> 1-(5'-Phosphoribosyl)-5-formamido-4-imidazolecarboxamide (R01127, EC 3.5.4.10). Catalysed by phosphoribosylaminoimidazolecarboxamide formyltransferase / IMP cyclohydrolase: F7308_0170.

Reaction sequence 2
1) IMP => Xanthosine 5'-phosphate. IMP + NAD+ + H2O <=> Xanthosine 5'-phosphate + NADH + H+ (R01130, EC 1.1.1.205). Catalysed by IMP dehydrogenase: F7308_1657.
2) Xanthosine 5'-phosphate => GMP. ATP + Xanthosine 5'-phosphate + Ammonia <=> AMP + Diphosphate + GMP (R01230, EC 6.3.5.2). Catalysed by GMP synthase (glutamine-hydrolysing): F7308_1409. Alternatively: ATP + Xanthosine 5'-phosphate + L-Glutamine + H2O <=> AMP + Diphosphate + GMP + L-Glutamate (R01231, EC 6.3.5.2). Catalysed by GMP synthase (glutamine-hydrolysing): F7308_1409.
3) GMP <=> GDP. ATP + GMP <=> ADP + GDP (R00332, EC 2.7.4.8). Catalysed by guanylate kinase: F7308_1485.
4) GDP <=> GTP. ATP + GDP <=> ADP + GTP (R00330, EC 2.7.4.6). Catalysed by nucleoside-diphosphate kinase: F7308_0274.

Reaction sequence 3
1) IMP => N6-(1,2-Dicarboxyethyl)-AMP. GTP + IMP + L-Aspartate <=> GDP + Orthophosphate + N6-(1,2-Dicarboxyethyl)-AMP (R01135, EC 6.3.4.4). Catalysed by adenylosuccinate synthase: F7308_0171.
2) N6-(1,2-Dicarboxyethyl)-AMP => AMP. N6-(1,2-Dicarboxyethyl)-AMP <=> Fumarate + AMP (R01083, EC 4.3.2.2). Catalysed by adenylosuccinate lyase: F7308_0511.
3) AMP <=> ADP. ATP + AMP <=> 2 ADP (R00127, EC 2.7.4.3). Catalysed by adenylate kinase: F7308_1231.
4) ADP <=> ATP. ATP + NDP <=> ADP + Nucleoside triphosphate (R00331, EC 2.7.4.6). Catalysed by nucleoside-diphosphate kinase: F7308_0274.

Reaction sequence 4
1) ADP => dADP. dADP + Thioredoxin disulfide + H2O <=> Thioredoxin + ADP (R02017, EC 1.17.4.1). Catalysed by ribonucleoside-diphosphate reductase alpha chain: F7308_1264; ribonucleoside-diphosphate reductase beta chain: F7308_1262.
2) dADP <=> dATP. ATP + dADP <=> ADP + dATP (R01137, EC 2.7.4.6). Catalysed by nucleoside-diphosphate kinase: F7308_0274.
3) New starting compound: GDP => dGDP. dGDP + Thioredoxin disulfide + H2O <=> GDP + Thioredoxin (R02019, EC 1.17.4.1). Catalysed by ribonucleoside-diphosphate reductase alpha chain: F7308_1264; ribonucleoside-diphosphate reductase beta chain: F7308_1262.
4) dGDP <=> dGTP. ATP + dGDP <=> ADP + dGTP (R01857, EC 2.7.4.6). Catalysed by nucleoside-diphosphate kinase: F7308_0274.
5) New starting compound: CDP => dCDP. dCDP + Thioredoxin disulfide + H2O <=> Thioredoxin + CDP (R02024, EC 1.17.4.1). Catalysed by ribonucleoside-diphosphate reductase alpha chain: F7308_1264; ribonucleoside-diphosphate reductase beta chain: F7308_1262.
6) dCDP => dCTP. ATP + dCDP <=> ADP + dCTP (R02326, EC 2.7.4.6). Catalysed by nucleoside-diphosphate kinase: F7308_0274.
7) New starting compound: UDP => dUDP. dUDP + Thioredoxin disulfide + H2O <=> Thioredoxin + UDP (R02018, EC 1.17.4.1). Catalysed by ribonucleoside-diphosphate reductase alpha chain: F7308_1264; ribonucleoside-diphosphate reductase beta chain: F7308_1262.
8) dUDP => dUTP. ATP + dUDP <=> ADP + dUTP (R02331, EC 2.7.4.6). Catalysed by nucleoside-diphosphate kinase: F7308_0274.

Reaction sequence 5 (genes listed for only part of it)
1) GMP => Guanosine. Reaction R01227. No gene is listed for this step.
2) Guanosine <=> Guanine. Guanosine + Orthophosphate <=> Guanine + alpha-D-Ribose 1-phosphate (R02147, EC 2.4.2.1). Catalysed by purine-nucleoside phosphorylase: F7308_1650; purine-nucleoside/S-methyl-5'-thioadenosine phosphorylase / adenosine deaminase: F7308_1207.
3) Guanine => Xanthine. Guanine + H2O <=> Xanthine + Ammonia (R01676, EC 3.5.4.3). Catalysed by guanine deaminase: F7308_0925.
4) Xanthine => Urate. Reaction R02103 or R02107. No gene is listed for this step.

Further reactions
  Adenosine => Inosine. Adenosine + H2O <=> Inosine + Ammonia (R01560, EC 3.5.4.4). Catalysed by purine-nucleoside/S-methyl-5'-thioadenosine phosphorylase / adenosine deaminase: F7308_1207.
  Inosine <=> Hypoxanthine. Inosine + Orthophosphate <=> Hypoxanthine + alpha-D-Ribose 1-phosphate (R01863, EC 2.4.2.1). Catalysed by purine-nucleoside phosphorylase: F7308_1650; purine-nucleoside/S-methyl-5'-thioadenosine phosphorylase / adenosine deaminase: F7308_1207.
  D-Ribose 5-phosphate => 5-Phospho-alpha-D-ribose 1-diphosphate. ATP + D-Ribose 5-phosphate <=> AMP + 5-Phospho-alpha-D-ribose 1-diphosphate (R01049, EC 2.7.6.1). Catalysed by ribose-phosphate pyrophosphokinase: F7308_1544.
  1-(5'-Phosphoribosyl)-5-amino-4-imidazolecarboxamide <=> 5-Amino-4-imidazolecarboxyamide. 1-(5'-Phosphoribosyl)-5-amino-4-imidazolecarboxamide + Diphosphate <=> 5-Amino-4-imidazolecarboxyamide + 5-Phospho-alpha-D-ribose 1-diphosphate (R04378, EC 2.4.2.7). Catalysed by adenine phosphoribosyltransferase: F7308_0578.
  Hypoxanthine => IMP. IMP + Diphosphate <=> Hypoxanthine + 5-Phospho-alpha-D-ribose 1-diphosphate (R01132, EC 2.4.2.8). Catalysed by hypoxanthine phosphoribosyltransferase: F7308_0172.
  Adenine <=> Deoxyadenosine. Deoxyadenosine + Orthophosphate <=> Adenine + 2-Deoxy-D-ribose 1-phosphate (R02557, EC 2.4.2.1). Catalysed by purine-nucleoside phosphorylase: F7308_1650.
  dAMP <=> dADP. ATP + dAMP <=> ADP + dADP (R01547, EC 2.7.4.3). Catalysed by adenylate kinase: F7308_1231.
  Deoxyinosine <=> Hypoxanthine. Deoxyinosine + Orthophosphate <=> Hypoxanthine + 2-Deoxy-D-ribose 1-phosphate (R02748, EC 2.4.2.1). Catalysed by purine-nucleoside phosphorylase: F7308_1650.
  AMP <=> Adenine. AMP + Diphosphate <=> Adenine + 5-Phospho-alpha-D-ribose 1-diphosphate (R00190, EC 2.4.2.7). Catalysed by adenine phosphoribosyltransferase: F7308_0578.
  Adenosine <=> Adenine. Adenosine + Orthophosphate <=> Adenine + alpha-D-Ribose 1-phosphate (R01561, EC 2.4.2.1). Catalysed by purine-nucleoside phosphorylase: F7308_1650; purine-nucleoside/S-methyl-5'-thioadenosine phosphorylase / adenosine deaminase: F7308_1207.
  Xanthine => Xanthosine 5'-phosphate. Xanthosine 5'-phosphate + Diphosphate <=> Xanthine + 5-Phospho-alpha-D-ribose 1-diphosphate (R02142, EC 2.4.2.8). Catalysed by hypoxanthine phosphoribosyltransferase: F7308_0172.
  Xanthosine <=> Xanthine. Xanthosine + Orthophosphate <=> Xanthine + alpha-D-Ribose 1-phosphate (R02297, EC 2.4.2.1). Catalysed by purine-nucleoside phosphorylase: F7308_1650.
  Allantoate => (S)-Ureidoglycine. Allantoate + H2O <=> (S)-Ureidoglycine + Ammonia + CO2 (R02423, EC 3.5.3.9). Catalysed by allantoate deiminase: F7308_0215.
  P1,P4-Bis(5'-adenosyl)tetraphosphate => ADP. P1,P4-Bis(5'-adenosyl)tetraphosphate + H2O <=> 2 ADP (R00125, EC 3.6.1.41). Catalysed by bis(5'-nucleosyl)-tetraphosphatase (symmetrical): F7308_1779.
  Guanine => GMP. GMP + Diphosphate <=> Guanine + 5-Phospho-alpha-D-ribose 1-diphosphate (R01229, EC 2.4.2.8). Catalysed by hypoxanthine phosphoribosyltransferase: F7308_0172.
  dGTP => dGMP. dGTP + H2O <=> dGMP + Diphosphate (R01855, EC 3.6.1.-). Catalysed by XTP/dITP diphosphohydrolase: F7308_0803.
  dGMP <=> dGDP. ATP + dGMP <=> ADP + dGDP (R02090, EC 2.7.4.8). Catalysed by guanylate kinase: F7308_1485.
  N6-Succino-2-amino-2'-deoxyadenylate => dZMP. N6-Succino-2-amino-2'-deoxyadenylate <=> dZMP + Fumarate (R12851, EC 4.3.2.2). Catalysed by adenylosuccinate lyase: F7308_0511.
  dZMP => dZDP. dZMP + ATP <=> dZDP + ADP (R12852, EC 2.7.4.8). Catalysed by guanylate kinase: F7308_1485.
  dZDP => dZTP. dZDP + ATP <=> dZTP + ADP (R12853, EC 2.7.4.6). Catalysed by nucleoside-diphosphate kinase: F7308_0274.
  Deoxyguanosine <=> Guanine. Deoxyguanosine + Orthophosphate <=> Guanine + 2-Deoxy-D-ribose 1-phosphate (R01969, EC 2.4.2.1). Catalysed by purine-nucleoside phosphorylase: F7308_1650.
  dGTP => Deoxyguanosine. dGTP + H2O <=> Deoxyguanosine + Triphosphate (R01856, EC 3.1.5.1). Catalysed by dGTPase: F7308_1706.
  GTP => Guanosine 3'-diphosphate 5'-triphosphate. ATP + GTP <=> AMP + Guanosine 3'-diphosphate 5'-triphosphate (R00429, EC 2.7.6.5). Catalysed by GTP pyrophosphokinase: F7308_0722; GTP diphosphokinase / guanosine-3',5'-bis(diphosphate) 3'-diphosphatase: F7308_1128.
  Guanosine 3'-diphosphate 5'-triphosphate <=> Guanosine 3',5'-bis(diphosphate). Guanosine 3'-diphosphate 5'-triphosphate + H2O <=> Guanosine 3',5'-bis(diphosphate) + Orthophosphate (R03409, EC 3.6.1.11, 3.6.1.40). Catalysed by exopolyphosphatase / guanosine-5'-triphosphate,3'-diphosphate pyrophosphatase: F7308_0884.
  Guanosine 3',5'-bis(diphosphate) <=> GDP. Guanosine 3',5'-bis(diphosphate) + H2O <=> GDP + Diphosphate (R00336, EC 3.1.7.2). Catalysed by GTP diphosphokinase / guanosine-3',5'-bis(diphosphate) 3'-diphosphatase: F7308_1128.
  IDP <=> ITP. ATP + IDP <=> ADP + ITP (R00722, EC 2.7.4.6). Catalysed by nucleoside-diphosphate kinase: F7308_0274.
  ITP => IMP. ITP + H2O <=> IMP + Diphosphate (R00720, EC 3.6.1.66). Catalysed by XTP/dITP diphosphohydrolase: F7308_0803.
  alpha-D-Ribose 1-phosphate <=> D-Ribose 5-phosphate (R01057, EC 5.4.2.2, 5.4.2.7). Catalysed by phosphoglucomutase: F7308_1821; phosphopentomutase: F7308_0618.
  XTP => Xanthosine 5'-phosphate. XTP + H2O <=> Xanthosine 5'-phosphate + Diphosphate (R02720, EC 3.6.1.66). Catalysed by XTP/dITP diphosphohydrolase: F7308_0803.
  dIDP <=> dITP. ATP + dIDP <=> ADP + dITP (R03530, EC 2.7.4.6). Catalysed by nucleoside-diphosphate kinase: F7308_0274.
  dITP => 2'-Deoxyinosine 5'-phosphate. dITP + H2O <=> 2'-Deoxyinosine 5'-phosphate + Diphosphate (R03531, EC 3.6.1.66). Catalysed by XTP/dITP diphosphohydrolase: F7308_0803.
  2',3'-Cyclic AMP => 3'-AMP. 2',3'-Cyclic AMP + H2O <=> 3'-AMP (R03537, EC 3.1.4.16). Catalysed by 2',3'-cyclic-nucleotide 2'-phosphodiesterase / 3'-nucleotidase: F7308_1627.
  3'-AMP => Adenosine. 3'-AMP + H2O <=> Adenosine + Orthophosphate (R01562, EC 3.1.3.6). Catalysed by 2',3'-cyclic-nucleotide 2'-phosphodiesterase / 3'-nucleotidase: F7308_1627.
  2',3'-Cyclic GMP => Guanosine 3'-phosphate. 2',3'-Cyclic GMP + H2O <=> Guanosine 3'-phosphate (R05135, EC 3.1.4.16). Catalysed by 2',3'-cyclic-nucleotide 2'-phosphodiesterase / 3'-nucleotidase: F7308_1627.
  Guanosine 3'-phosphate => Guanosine. Guanosine 3'-phosphate + H2O <=> Guanosine + Orthophosphate (R02148, EC 3.1.3.6). Catalysed by 2',3'-cyclic-nucleotide 2'-phosphodiesterase / 3'-nucleotidase: F7308_1627.

Compounds on the reference map, across all species
ATP; ADP; CO2; Ammonia; AMP; GDP; Glycine; DNA; GTP; RNA; Glyoxylate; 3'-Phosphoadenylyl sulfate; Adenosine 3',5'-bisphosphate; Sulfate; L-Glutamine; ITP; Urea; IDP; D-Ribose 5-phosphate; 5-Phospho-alpha-D-ribose 1-diphosphate; IMP; dATP; GMP; Adenine; Carbamoyl phosphate; dADP; Adenosine; Adenylyl sulfate; Guanine; Hypoxanthine; dGTP; Inosine; ADP-ribose; Deoxyguanosine; dAMP; dGDP; dGMP; Urate; Xanthine; Guanosine; Allantoate; Deoxyadenosine; 3',5'-Cyclic AMP; (S)-Ureidoglycolate; alpha-D-Ribose 1-phosphate; Xanthosine 5'-phosphate; XTP; Oxalureate; 3',5'-Cyclic GMP; Guanosine 3',5'-bis(diphosphate); P1,P4-Bis(5'-adenosyl)tetraphosphate; P1,P4-Bis(5'-guanosyl) tetraphosphate; dIDP; dITP; 3'-AMP; Xanthosine; (S)-Ureidoglycine; (R)(-)-Allantoin; (S)-Allantoin; 2',3'-Cyclic AMP; N-Formiminoglycine; 5-Phosphoribosylamine; Aminoimidazole ribotide; Adenosine tetraphosphate; Inosine 5'-tetraphosphate; N6-(1,2-Dicarboxyethyl)-AMP; 5'-Phosphoribosylglycinamide; 5-Amino-4-imidazolecarboxyamide; 5'-Phosphoribosyl-N-formylglycinamide; P1,P4-Bis(5'-xanthosyl) tetraphosphate; Guanosine 3'-diphosphate 5'-triphosphate; 2-(Formamido)-N1-(5'-phosphoribosyl)acetamidine; 1-(5'-Phosphoribosyl)-5-amino-4-imidazolecarboxamide; 1-(5'-Phosphoribosyl)-5-formamido-4-imidazolecarboxamide; 1-(5-Phospho-D-ribosyl)-5-amino-4-imidazolecarboxylate; 1-(5'-Phosphoribosyl)-5-amino-4-(N-succinocarboxamide)-imidazole; 5-Aminoimidazole; Deoxyinosine; Urate-3-ribonucleoside; 5-Ureido-4-imidazole carboxylate; 5-Amino-4-imidazole carboxylate; Acetyl adenylate; Guanosine 3'-phosphate; 2',3'-Cyclic GMP; Imidazolone; 2'-Deoxyinosine 5'-phosphate; P1,P3-Bis(5'-adenosyl) triphosphate; 5'-Benzoylphosphoadenosine; 5'-Butyrylphosphoinosine; 5-Hydroxyisourate; 5-Hydroxy-2-oxo-4-ureido-2,5-dihydro-1H-imidazole-5-carboxylate; 5-Carboxyamino-1-(5-phospho-D-ribosyl)imidazole

This pathway is Purine metabolism - Francisella salina.
KEGG pathway frt00230
Class: Metabolism > Nucleotide metabolism

Modules complete in this genome
  De novo purine biosynthesis, PRPP + glutamine => IMP (M00048)
  Adenine ribonucleotide biosynthesis, IMP => ADP,ATP (M00049)
  Guanine ribonucleotide biosynthesis, IMP => GDP,GTP (M00050)
  Deoxyribonucleotide biosynthesis, ADP/GDP/CDP/UDP => dATP/dGTP/dCTP/dUTP (M00053)
  PRPP biosynthesis, ribose-5P => PRPP (M00005)
